# Carbohydrate metabolism > nucleotide sugar biosynthesis > GDP-L-fucose biosynthesis > de novo biosynthesis > GDP-D-mannose 4,6-dehydratase (MUR1)

Organism: Digitaria exilis
Source: MapMan bin assignment (PLAZA 5.0)

Genes assigned to this bin (3):
- Dexi4B01G0002720
- Dexi4A01G0002510
- DexiUA01G0026160

Identifier: 3.13.2.1.1
Parent bin: Carbohydrate metabolism > nucleotide sugar biosynthesis > GDP-L-fucose biosynthesis > de novo biosynthesis
